A KEGG organism pathway
Organism: Psychromonas ingrahamii (Prokaryotes > Bacteria > other Gammaproteobacteria > Psychromonas)
Genes are placed on KEGG's reference pathway by orthology. The organism may not use every step.

Genes:
* Ping_3566: flagellar hook-basal body complex subunit FliE [K02408]
* Ping_3565: flagellar M-ring protein FliF [K02409]
* Ping_3564: flagellar motor switch protein FliG [K02410]
* Ping_3563: flagellar assembly protein FliH [K02411]
* Ping_3562: ATPase, FliI/YscN family protein [K02412; EC 7.4.2.8]
* Ping_3583: flagellar hook-length control protein [K02414]
* Ping_3592: surface presentation of antigens (SPOA) protein [K02417]
* Ping_3593: flagellar biosynthetic protein FliP [K02419]
* Ping_3594: flagellar biosynthetic protein FliQ [K02420]
* Ping_3595: flagellar biosynthetic protein FliR [K02421]
* Ping_3597: type III secretion FHIPEP protein [K02400]
* Ping_3596: flagellar biosynthetic protein FlhB [K02401]
* Ping_3558: Flagellar basal body P-ring biosynthesis protein-like protein [K02386]
* Ping_3578: flagellar basal-body rod protein FlgB [K02387]
* Ping_3577: flagellar basal-body rod protein FlgC [K02388]
* flgD (Ping_3576): flagellar basal-body rod modification protein FlgD [K02389]
* flgE (Ping_3575): flagellar hook protein FlgE [K02390]
* Ping_3574: flagellar basal-body rod protein FlgF [K02391]
* Ping_3573: flagellar basal-body rod protein FlgG [K02392]
* Ping_3572: flagellar L-ring protein [K02393]
* Ping_3571: flagellar P-ring protein [K02394]
* Ping_3570: putative flagellar protein FlgJ [K02395]
* Ping_3569: flagellar hook-associated protein FlgK [K02396]
* Ping_3568: flagellar hook-associated protein 3 [K02397]
* Ping_3567: OmpA/MotB domain protein [K21218]
* Ping_3587: flagellin domain protein [K02406]
* Ping_3588: flagellin domain protein [K02406]
* Ping_3589: flagellin domain protein [K02406]
* Ping_3586: flagellar hook-associated 2 domain protein [K02407]
* Ping_3585: flagellar protein FliS [K02422]
* Ping_3580: MotA/TolQ/ExbB proton channel [K02556]
* Ping_3579: OmpA/MotB domain protein [K02557]
* Ping_3598: anti-sigma-28 factor, FlgM [K02398]
* rpoD (Ping_0310): RNA polymerase, sigma 70 subunit, RpoD [K03086]
* Ping_2892: RNA polymerase, sigma 54 subunit, RpoN/SigL [K03092]
* Ping_3581: RNA polymerase, sigma 28 subunit, SigD/FliA/WhiG [K02405]

This pathway is Flagellar assembly - Psychromonas ingrahamii.
KEGG pathway pin02040
Class: Cellular Processes > Cell motility
